Bv1_005280_nyko targets
Beta vulgaris, PlantRegMap

Method: promoter scan with the factor's binding motif, no further support

Genes with the motif in their promoter (425):
Bv6_137520_ehht, Bv6_130460_ppuo, Bv7_161990_zhtx, Bv7_165600_txoa, Bv4_091480_tfhm, Bv9_221220_moua, Bv_000750_ardw, Bv_039001z6664, Bv5_101450_jeey, Bv5_102130_wnsu, Bv6_150050_izro, Bv7_174820_zjeh, Bv2_038510_ariz, Bv1_002530_kaif, Bv8_188531z2843, Bv4_087580_pskn, Bv8_196270_ramp, Bv4_087610_utrq, Bv6_153560_keep, Bv2_043310_ppkn, Bv6_146900_ffhr, Bv_003721z119, Bv_001510_jfau, Bv3_060120_pchu, Bv6_152420_tret,
Bv_010120_aqsr, Bv3_053490_ipgs, Bv4_079140_xstj, Bv8_188700_tujs, Bv4_072500_mhcr, Bv7_167440_jfxh, Bv2_031930_exnn, Bv5_102570_qgiz, Bv5_117150_sezg, Bv2_033810_ktuh, Bv8_196990_guwj, Bv3_066500_dtjp, Bv2_033760_ckjx, Bv7_170420_epyi, Bv_043091z9271, Bv4_096790_spkj, Bv4_074990_pnok, Bv7_176980_yfji, Bv2_035620_ttnz, Bv9_224931z3346, Bv7_158700_tqms, Bv7_171350_paia, Bv1_014860_zcyp, Bv2_027770_aejh, Bv7_165930_mpxt,
Bv4_086411z1079, Bv8_190331z2902, Bv4_093770_ynxj, Bv7_173520_fwzk, Bv1_011200_oksw, Bv5_109300_jqra, Bv6_128450_onnj, Bv6_148320_sxua, Bv5_106230_xijh, Bv8_188140_iwdd, Bv6_137280_tcjd, Bv8_183650_ietu, Bv2_047220_zjpj, Bv9_213600_wsfu, Bv6_139641z1875, Bv1_010050_cmpi, Bv6_127620_pfxr, Bv4_095331z1239, Bv4_072930_rjoj, Bv1_011100_xymo, Bv5_112190_xiui, Bv_013571z426, Bv2_045841z607, Bv6_146400_eswg, Bv3_068970_ejaj,
Bv3_050730_pwik, Bv8_192671z2921, Bv9_207340_gwwz, Bv1_000740_fkrd, Bv4_075810_tohr, Bv4_074730_sdue, Bv6_137620_xasp, Bv5_125980_zopa, Bv5_113170_eddh, Bv5_111610_gxrx, Bv9_208040_cuij, Bv2_040200_zwdc, Bv_023441z1941, Bv6_141800_urqt, Bv_037960_dctm, Bv2_035360_xonn, Bv1_007020_dupw, Bv3_050920_zicu, Bv7_172040_qpor, Bv7_178300_dxhn, Bv4_081450_rxey, Bv7_167620_hhcm, Bv4_089190_zysf, Bv6_143460_onff, Bv1_004020_hacp,
Bv_002410_rsak, Bv7_160750_tjnx, Bv6_139980_qgth, Bv8_198140_dhpx, Bv2_029110_ieoh, Bv3_062270_hnpf, Bv1_003330_taqr, Bv7_170210_onnc, Bv7_177270_cdmf, Bv9_217790_aczg, Bv8_189070_gcxn, Bv6_155380_roxe, Bv9_212301z3273, Bv5_123870_tgrg, Bv1_014140_yujk, Bv_002160_fnot, Bv8_191450_rzyi, Bv5_126641z1776, Bv7_162170_cqnr, Bv1_008410_ciik, Bv6_140721z1908, Bv5_111310_qxks, Bv1_000050_ctkw, Bv8_200780_mszu, Bv8_201280_ekjt,
Bv7_163590_sjdr, Bv1_012240_pixh, Bv1_001650_forz, Bv3_062850_sscp, Bv2_039460_gsnf, Bv3_064070_yekq, Bv8_193010_yixe, Bv3_059150_zokm, Bv3_063280_djwa, Bv6_128540_fqmf, Bv1_016471z238, Bv4_080100_rmky, Bv9_225281z3360, Bv_042841z9014, Bv7_157910_aooc, Bv7_178580_waxn, Bv4_096550_rhgf, Bv9_222730_myiy, Bv_014380_hzww, Bv8_194140_zrqo, Bv_002260_dkjz, Bv5_106320_xexk, Bv4_084990_zsgn, Bv_000660_inyw, Bv1_004070_xhsz,
Bv8_196900_innk, Bv7_176040_qkkx, Bv8_195240_dpnt, Bv2_027560_ngzm, Bv8_182370_rzuq, Bv9_209551z3201, Bv9_218930_hpxq, Bv5_100600_rwwi, Bv7_169970_mkqe, Bv1_004160_csgi, Bv8_193480_cfhc, Bv9_208710_fmhq, Bv4_083340_imzo, Bv1_021040_fyhn, Bv_008510_fqtj, Bv5_117990_pzdk, Bv6_151500_rini, Bv1_007810_gqek, Bv9_209990_jkfx, Bv_001600_kqhf, Bv6_145510_jrge, Bv8_184790_ygxh, Bv7_165370_xgun, Bv8_181770_mesg, Bv2_024060_rayu,
Bv4_083420_ncro, Bv6_129470_ckex, Bv_013590_rzuf, Bv1_011370_emye, Bv8_189180_fing, Bv5_103420_aosw, Bv8_189691z2881, Bv6_127680_ukgi, Bv4_074130_qpwo, Bv7_160600_gcyy, Bv3_059930_rpsg, Bv8_181740_jjeu, Bv5_120820_zqka, Bv9_202230_wjfe, Bv6_129700_rpfm, Bv3_048730_stto, Bv1_007000_kfwm, Bv_005820_drdw, Bv3_049500_swjs, Bv9_206480_isxo, Bv7_157800_pmdo, Bv7_157560_cqrd, Bv8_199670_xxjw, Bv7_172080_dkdu, Bv8_196490_zdye,
Bv6_140721z1907, Bv3_070390_txop, Bv_001410_cdyg, Bv5_104131z1347, Bv9_205000_rxuk, Bv4_085020_uemc, Bv7_169400_jzdq, Bv6_127740_kxfd, Bv7_165480_prjg, Bv4_093290_iqfg, Bv_006640_nywr, Bv_001190_wdef, Bv6_154850_wwjz, Bv9_204810_fain, Bv2_042140_tmaw, Bv_003600_wirm, Bv_007421z226, Bv3_068600_rzac, Bv1_010080_sszg, Bv9_205310_zyqz, Bv5_117970_dysp, Bv2_033470_tjfw, Bv_002440_hyag, Bv_007441z229, Bv1_011310_kojx,
Bv6_149140_hkoy, Bv1_012890_mdoq, Bv1_009160_wiwh, Bv2_039310_wyfu, Bv5_104280_znkk, Bv6_132600_isrd, Bv2_029780_srrs, Bv8_187820_cxud, Bv6_156170_hrno, Bv7_179800_jtan, Bv4_086380_owor, Bv_005120_yskc, Bv_002390_qwck, Bv7_177110_dcmt, Bv2_028590_ydxq, Bv9_209130_eics, Bv9_202760_rpqw, Bv2_047840_cppx, Bv6_149220_cxrd, Bv9_217500_qgqz, Bv7_167370_hxew, Bv5_102430_agyw, Bv5_118100_kjot, Bv6_134681z1818, Bv6_135540_zzix,
Bv3_056640_kgwj, Bv6_139720_hfgn, Bv1_003830_xsti, Bv_015951z552, Bv7_163350_ryod, Bv8_188421z2834, Bv7_172350_uupo, Bv7_162190_dmhs, Bv1_012920_jdxy, Bv5_101050_ghmz, Bv6_135161z1821, Bv_040571z7466, Bv7_179610_tysn, Bv6_147000_egni, Bv8_188110_mcho, Bv2_040120_xfin, Bv7_176810_jtqe, Bv5_107230_qtix, Bv6_149170_yuai, Bv_010610_uyfu, Bv5_119120_hewa, Bv8_194500_gddo, Bv_018331z935, Bv1_022520_ftpk, Bv2_045841z603,
Bv8_197650_dtjf, Bv2_028010_uejs, Bv6_138631z1858, Bv6_152140_jnrj, Bv4_091460_jckz, Bv_002120_fpmp, Bv3_070000_pqrk, Bv5_113910_kgcx, Bv5_124760_wmaq, Bv5_119830_kmyx, Bv4_072820_mciu, Bv1_011590_ipqq, Bv2_039630_mana, Bv2_039420_urip, Bv9_224670_aurc, Bv3_063510_aeta, Bv1_007211z20, Bv2_033210_czwc, Bv9_204510_pdng, Bv2_047640_nnei, Bv4_084410_nddf, Bv8_182890_ghwm, Bv2_026930_suus, Bv7_158020_ikrc, Bv6_156030_orky,
Bv7_178860_gedd, Bv_029451z3265, Bv5_104920_uacf, Bv3_059440_hkkt, Bv5_112430_teig, Bv4_087630_icdw, Bv9_210460_fsmg, Bv2_024040_gkaf, Bv_036171z5421, Bv1_005210_uaec, Bv_017460_gquy, Bv2_041370_dtex, Bv7_179200_hsqa, Bv4_092330_rcik, Bv2_036540_cndz, Bv7_157710_eowm, Bv6_127440_daxq, Bv1_011680_ynct, Bv1_010290_ewrm, Bv5_111951z1548, Bv6_148240_ajye, Bv_006861z210, Bv4_085560_kqcc, Bv8_192260_mjzp, Bv9_226101z3383,
Bv2_032940_gyfk, Bv2_035650_mwez, Bv4_078960_dgho, Bv7_178420_xsah, Bv1_021180_jcot, Bv1_019210_hamc, Bv2_040930_uwnf, Bv1_013901z185, Bv1_013850_ocyg, Bv6_134240_kani, Bv2_030680_qqjg, Bv_007860_otox, Bv2_036930_rjpn, Bv4_097100_oxei, Bv9_210660_pdtu, Bv9_204720_zicg, Bv8_184250_skrq, Bv7_160090_egue, Bv2_035730_fzwq, Bv2_043860_idgm, Bv6_138980_ctxx, Bv9_210970_hcnd, Bv2_039100_tqks, Bv8_200030_pkyf, Bv7_177760_timw,
Bv8_182050_xadp, Bv6_143490_amuj, Bv_013430_cehg, Bv2_045630_mhpx, Bv9_203610_dkoq, Bv9_206750_aefc, Bv8_185901z2735, Bv8_183511z2710, Bv6_127970_uxkw, Bv6_140260_turn, Bv7_162710_gpie, Bv5_108310_xcqg, Bv5_109510_qgmu, Bv7_163890_uexd, Bv3_069570_cwtt, Bv_024131z2069, Bv8_191330_diqf, Bv4_096780_know, Bv9_204930_fqox, Bv9_225410_jham, Bv7_159470_nsgz, Bv_002130_pcwx, Bv1_005810_wmrj, Bv4_085200_yzxa, Bv3_060760_dhyt,
Bv6_131280_isft, Bv4_077090_iome, Bv5_114410_ajpk, Bv6_129570_pira, Bv6_145420_ffan, Bv_012761z396, Bv9_207920_sseh, Bv4_096960_cpou, Bv7_162791z2348, Bv_034861z4893, Bv7_169530_xazr, Bv4_078770_mxad, Bv3_059160_ongp, Bv4_092180_rqfk, Bv6_151890_rxow, Bv_007520_szfd, Bv8_195250_eeyi, Bv8_180910_ihsc, Bv7_172550_rtry, Bv2_045530_egci, Bv1_015640_qfck, Bv1_008630_pooe, Bv8_198480_edsx, Bv2_026260_aiez, Bv_006470_zxwi,
Bv3_068300_ckae, Bv9_218020_yahr, Bv4_090440_rkwg, Bv5_098740_ttwu, Bv8_188770_fhez, Bv3_051960_ggyu, Bv2_024520_zgac, Bv4_093300_qxwj, Bv6_142001z1949, Bv9_218410_efie, Bv_006130_usye, Bv6_135620_ncyn, Bv5_127060_wgsx, Bv5_125840_udmr, Bv4_088130_prys, Bv9_204851z3035, Bv3_054490_sypi, Bv_035030_neuk, Bv_010110_pori, Bv4_078830_aidg, Bv4_094450_caiz, Bv4_075220_usks, Bv4_094580_utxf, Bv6_127890_ngne, Bv8_184580_wmtj
